Fatty acid biosynthesis in Paenibacillus sambharensis

Class: Lipid metabolism. Proteins placed by automatic annotation (unreviewed entries).

Member: enoyl-[acyl-carrier-protein] reductase (NADH) (EC 1.3.1.9); trans-2-enoyl-CoA reductase (NAD(+)) (EC 1.3.1.44). Genes: fabV (DNH61_08255, A0A2W1LAU1)
  a 2,3-saturated acyl-[ACP] + NAD(+) = a (2E)-enoyl-[ACP] + NADH + H(+) [RHEA:10240]
  a 2,3-saturated acyl-CoA + NAD(+) = a (2E)-enoyl-CoA + NADH + H(+) [RHEA:18177]
Member: beta-ketoacyl-[acyl-carrier-protein] synthase III (EC 2.3.1.180); branched-chain beta-ketoacyl-[acyl-carrier-protein] synthase (EC 2.3.1.300). Genes: fabH (DNH61_21850, A0A2W1L577), fabH (DNH61_03860, A0A2W1LAE2)
  malonyl-[ACP] + acetyl-CoA + H(+) = 3-oxobutanoyl-[ACP] + CO2 + CoA [RHEA:12080]
  2-methylpropanoyl-CoA + malonyl-[ACP] + H(+) = 4-methyl-3-oxopentanoyl-[ACP] + CO2 + CoA [RHEA:42268]
  3-methylbutanoyl-CoA + malonyl-[ACP] + H(+) = 5-methyl-3-oxohexanoyl-[ACP] + CO2 + CoA [RHEA:42272]
  (2S)-2-methylbutanoyl-CoA + malonyl-[ACP] + H(+) = (4S)-4-methyl-3-oxohexanoyl-[ACP] + CO2 + CoA [RHEA:42276]
Member: 3-oxoacyl-[acyl-carrier-protein] reductase (EC 1.1.1.100). Genes: DNH61_21860 (A0A2W1LE04)
  a (3R)-hydroxyacyl-[ACP] + NADP(+) = a 3-oxoacyl-[ACP] + NADPH + H(+) [RHEA:17397]
Member: beta-ketoacyl-[acyl-carrier-protein] synthase I (EC 2.3.1.41); beta-ketoacyl-[acyl-carrier-protein] synthase II (EC 2.3.1.179). Genes: fabF (DNH61_21505, A0A2W1LFH2), fabF (DNH61_21870, A0A2W1LFS8)
  a fatty acyl-[ACP] + malonyl-[ACP] + H(+) = a 3-oxoacyl-[ACP] + holo-[ACP] + CO2 [RHEA:22836]
  (9Z)-hexadecenoyl-[ACP] + malonyl-[ACP] + H(+) = 3-oxo-(11Z)-octadecenoyl-[ACP] + holo-[ACP] + CO2 [RHEA:55040]
Other members. Genes: acpP (DNH61_21865, A0A2W1L2J9), accB (DNH61_22680, A0A2W1LEH2)
